A KEGG organism pathway
Organism: Thermodesulfatator indicus (Prokaryotes > Bacteria > Thermodesulfobacteriota > Thermodesulfatator)
Projected from a reference pathway through KEGG orthologs, so not all of it need apply to this organism.

Reactions
L-Glutamate => L-Glutamyl 5-phosphate. ATP + L-Glutamate <=> ADP + L-Glutamyl 5-phosphate (R00239, EC 2.7.2.11). Catalysed by glutamate 5-kinase: Thein_1032.
L-Glutamyl 5-phosphate => L-Glutamate 5-semialdehyde. L-Glutamate 5-semialdehyde + Orthophosphate + NADP+ <=> L-Glutamyl 5-phosphate + NADPH + H+ (R03313, EC 1.2.1.41). Catalysed by glutamate-5-semialdehyde dehydrogenase: Thein_1696.

The pathway described above: Carbapenem biosynthesis - Thermodesulfatator indicus
KEGG pathway tid00332
Class: Metabolism > Biosynthesis of other secondary metabolites

Carbapenems are broad-spectrum beta-lactam antibiotics, which are often considered as the antibiotics of last resort. A naturally occurring carbapenem, thienamycin, was first discovered in Streptomyces cattleya. This diagram shows how a simple carbapenem, carbapenem-3-carboxylate, is synthesized from malonyl-CoA and pyrroline-5-carboxylate. For structurally complex carbapenems, such as thienamycin, olivanic acid, epi-thienamycin and carbapenems of the OA-6129 group, uncertainty remains about the mechanism and timing for the inversion of the C-5 carbapenam bridgehead, the desaturation of the C-2/C-3 bond and the attachment of the C-2 and C-6 side chains.
